Organism: Setaria italica
Source: MapMan bin assignment (PLAZA 5.0)

Choline monooxygenase (1):
Seita.4G244500

Betaine-aldehyde dehydrogenase (2):
Seita.7G127300 Seita.6G151100

MapMan bin: Secondary metabolism > betaines > glycinebetaine biosynthesis
Identifier: 9.3.1
Parent bin: Secondary metabolism > betaines
Child terms with annotated genes: Secondary metabolism > betaines > glycinebetaine biosynthesis > choline monooxygenase (1); Secondary metabolism > betaines > glycinebetaine biosynthesis > betaine-aldehyde dehydrogenase (2)
